Methylglyoxal degradation in Pandoraea eparura

Class: Secondary metabolite metabolism. Proteins placed by automatic annotation (unreviewed entries).

Sub-pathway: (R)-lactate from methylglyoxal
Step 2 of 2: hydroxyacylglutathione hydrolase (EC 3.1.2.6). Genes: gloB (PEP31012_03840, A0A5E4XDD7)
  an S-(2-hydroxyacyl)glutathione + H2O = a 2-hydroxy carboxylate + glutathione + H(+) [RHEA:21864]
